Coenzyme A biosynthesis in Aquilegia coerulea

Class: Cofactor biosynthesis. Proteins placed by automatic annotation (unreviewed entries).

Sub-pathway: CoA from (R)-pantothenate
Step 1 of 5: pantothenate kinase (EC 2.7.1.33). Genes: AQUCO_00200137v1 (A0A2G5F1N2)
  (R)-pantothenate + ATP = (R)-4'-phosphopantothenate + ADP + H(+) [RHEA:16373]
  (R)-4'-phosphopantothenate + H2O = (R)-pantothenate + phosphate [RHEA:68332]
  (R)-4'-phosphopantetheine sulfonate + H2O = (R)-pantetheine sulfonate + phosphate [RHEA:68336]
  (R)-4'-phosphopantetheine + H2O = (R)-pantetheine + phosphate [RHEA:68328]
